Pathway: Cortisol synthesis and secretion - Ochotona curzoniae (black-lipped pika)
KEGG pathway ocz04927
Organism: Ochotona curzoniae (black-lipped pika) (Eukaryotes > Animals > Mammals > Lagomorpha)
The steps and any description are KEGG's general ones. This genome's genes are matched to them by orthology.
Class: Organismal Systems > Endocrine system

## Interactions and regulation (reference wiring, genes placed by orthology)
- POMC activates MC2R.
- MC2R activates GNAS/121161676 [GNAS].
- GNAS/121161676 [GNAS] activates ADCY1 group (ADCY1, ADCY2, ADCY3, ADCY4, ADCY5, ADCY6, ADCY7, ADCY8, ADCY9, 121167840 [ADCY9]).
- ADCY1 group activates 3',5'-Cyclic AMP.
- 3',5'-Cyclic AMP activates PRKACB/PRKACA/121169193 [PKA].
- PRKACB/PRKACA/121169193 [PKA] inhibits KCNK2.
- PRKACB/PRKACA/121169193 [PKA] activates NR5A1, NR4A1/121162042 [NR4A1], SP1, PBX1 and CREB1 group (CREB1, ATF2, ATF4, CREB3, CREB3L1, CREB3L3, CREB3L4, CREB3L2, CREB5, ATF6B, 121168141 [ATF2], 121166463 [CREB3]).
- NR5A1 induces expression of STAR and NCEH1.
- KCNK2 indirectly activates CACNA1G/CACNA1H/CACNA1I.
- CREB1 group induces expression of STAR and NCEH1.
- PBX1 induces expression of STAR and NCEH1.
- SP1 induces expression of STAR and NCEH1.
- NR4A1/121162042 [NR4A1] induces expression of STAR and NCEH1.
- AGT activates AGTR1.
- AGTR1 activates GNAQ/GNA11.
- GNAQ/GNA11 activates PLCB2 group (PLCB2, PLCB3, PLCB1, PLCB4).
- GNAQ/GNA11 indirectly inhibits KCNK2.
- PLCB2 group activates D-myo-Inositol 1,4,5-trisphosphate.
- D-myo-Inositol 1,4,5-trisphosphate activates ITPR1/ITPR2.
- NR0B1 inhibits NR5A1.
- Calcium cation inhibits KCNK2.

## Genes
- 121166473: 3 beta-hydroxysteroid dehydrogenase/Delta 5-->4-isomerase-like isoform X1 [K00070; EC 1.1.1.145, 5.3.3.1]
- 121149194: cholesterol monooxygenase (side-chain-cleaving) [K00498; EC 1.14.15.6]
- 121161790: steroid 21-monooxygenase [K00513; EC 1.14.14.16]
- AGTR1 (121152731): (RefSeq) type-1 angiotensin II receptor [K04166]
- MC2R (121166051): melanocortin 2 receptor [K04200]
- PRKACB (121161067): (RefSeq) cAMP-dependent protein kinase catalytic subunit beta isoform X1 [K04345; EC 2.7.11.11]
- PRKACA (121163359): (RefSeq) cAMP-dependent protein kinase catalytic subunit alpha isoform X1 [K04345; EC 2.7.11.11]
- 121169193: cAMP-dependent protein kinase catalytic subunit alpha-like [K04345; EC 2.7.11.11]
- ATF4 (121160460): cyclic AMP-dependent transcription factor ATF-4 [K04374]
- ATF2 (121150679): cyclic AMP-dependent transcription factor ATF-2 [K04450]
- 121168141: cyclic AMP-dependent transcription factor ATF-2 [K04450]
- 121162042: nuclear receptor subfamily 4 group A member 1 [K04465]
- NR4A1 (121167233): nuclear receptor subfamily 4 group A member 1 [K04465]
- GNAS (121161675): (RefSeq) guanine nucleotide-binding protein G(s) subunit alpha isoforms XLas isoform X1 [K04632]
- 121161676: neuroendocrine secretory protein 55-like [K04632]
- GNAQ (121162037): (RefSeq) guanine nucleotide-binding protein G(q) subunit alpha isoform X1 [K04634]
- GNA11 (121163178): (RefSeq) guanine nucleotide-binding protein subunit alpha-11 [K04635]
- SP1 (121156029): transcription factor Sp1 [K04684]
- CACNA1C (121151018): voltage-dependent calcium channel L type alpha-1C [K04850]
- 121167446: voltage-dependent calcium channel L type alpha-1C [K04850]
- CACNA1D (121165781): voltage-dependent calcium channel L type alpha-1D [K04851]
- CACNA1F (121170417): voltage-dependent calcium channel L type alpha-1F [K04853]
- CACNA1G (121170517): voltage-dependent calcium channel T type alpha-1G [K04854]
- CACNA1H (121151909): voltage-dependent calcium channel T type alpha-1H [K04855]
- CACNA1I (121160361): voltage-dependent calcium channel T type alpha-1I [K04856]
- CACNA1S (121159818): voltage-dependent calcium channel L type alpha-1S [K04857]
- KCNA4 (121156521): potassium voltage-gated channel Shaker-related subfamily A member 4 [K04877]
- KCNK2 (121159875): potassium channel subfamily K member 2 [K04913]
- KCNK3 (121165271): potassium channel subfamily K member 3 [K04914]
- ITPR1 (121166067): inositol 1,4,5-triphosphate receptor type 1 [K04958]
- ITPR2 (121161141): inositol 1,4,5-triphosphate receptor type 2 [K04959]
- POMC (121164609): proopiomelanocortin [K05228]
- PLCB2 (121148559): (RefSeq) 1-phosphatidylinositol 4,5-bisphosphate phosphodiesterase beta-2 isoform X1 [K05858; EC 3.1.4.11]
- PLCB3 (121150217): (RefSeq) 1-phosphatidylinositol 4,5-bisphosphate phosphodiesterase beta-3 isoform X1 [K05858; EC 3.1.4.11]
- PLCB1 (121157016): (RefSeq) 1-phosphatidylinositol 4,5-bisphosphate phosphodiesterase beta-1 isoform X1 [K05858; EC 3.1.4.11]
- PLCB4 (121157174): (RefSeq) 1-phosphatidylinositol 4,5-bisphosphate phosphodiesterase beta-4 isoform X1 [K05858; EC 3.1.4.11]
- CREB1 (121159431): cyclic AMP-responsive element-binding protein 1 [K05870]
- ADCY1 (121145781): adenylate cyclase 1 [K08041; EC 4.6.1.1]
- ADCY2 (121154425): adenylate cyclase 2 [K08042; EC 4.6.1.1]
- ADCY3 (121164722): adenylate cyclase 3 [K08043; EC 4.6.1.1]
- ADCY4 (121148746): adenylate cyclase 4 [K08044; EC 4.6.1.1]
- ADCY5 (121171163): adenylate cyclase 5 [K08045; EC 4.6.1.1]
- ADCY6 (121155232): adenylate cyclase 6 [K08046; EC 4.6.1.1]
- ADCY7 (121158099): adenylate cyclase 7 [K08047; EC 4.6.1.1]
- ADCY8 (121155949): adenylate cyclase 8 [K08048; EC 4.6.1.1]
- ADCY9 (121151714): adenylate cyclase 9 [K08049; EC 4.6.1.1]
- 121167840: adenylate cyclase 9 [K08049; EC 4.6.1.1]
- NR5A1 (121144660): steroidogenic factor 1 [K08560]
- NR0B1 (121170718): nuclear receptor subfamily 0 group B member 1 [K08562]
- CREB5 (121145888): cyclic AMP-responsive element-binding protein 5 [K09047]
- CREB3 (121144611): cyclic AMP-responsive element-binding protein 3 [K09048]
- CREB3L1 (121156555): cyclic AMP-responsive element-binding protein 3 [K09048]
- CREB3L3 (121163237): cyclic AMP-responsive element-binding protein 3 [K09048]
- 121166463: cyclic AMP-responsive element-binding protein 3 [K09048]
- CREB3L4 (121168640): cyclic AMP-responsive element-binding protein 3 [K09048]
- CREB3L2 (121171000): cyclic AMP-responsive element-binding protein 3 [K09048]
- ATF6B (121161791): cyclic AMP-dependent transcription factor ATF-6 beta [K09049]
- PBX1 (121171476): pre-B-cell leukemia transcription factor 1 [K09355]
- AGT (121148034): angiotensinogen [K09821]
- LDLR (121160481): (RefSeq) low-density lipoprotein receptor [K12473]
- SCARB1 (121160935): (RefSeq) scavenger receptor class B member 1 isoform X1 [K13885]
- NCEH1 (121171398): neutral cholesterol ester hydrolase 1 [K14349; EC 3.1.1.-]
- ORAI1 (121160894): (RefSeq) calcium release-activated calcium channel protein 1 [K16056]
- STAR (121149942): steroidogenic acute regulatory protein, mitochondrial [K16931]
- PDE8A (121149454): high affinity cAMP-specific and IBMX-insensitive 3',5'-cyclic phosphodiesterase 8 [K18437; EC 3.1.4.53]
- PDE8B (121160280): high affinity cAMP-specific and IBMX-insensitive 3',5'-cyclic phosphodiesterase 8 [K18437; EC 3.1.4.53]
